Organism: Sanguibacter keddieii DSM 10542. Proteins placed by automatic annotation (unreviewed entries).

Sub-pathway: pyridoxine 5'-phosphate from D-erythrose 4-phosphate
Step 3 of 5: phosphoserine transaminase (EC 2.6.1.52). Genes: serC (Sked_30790, D1BCI9)
  4-(phosphooxy)-L-threonine + 2-oxoglutarate = (R)-3-hydroxy-2-oxo-4-phosphooxybutanoate + L-glutamate [RHEA:16573]
  O-phospho-L-serine + 2-oxoglutarate = 3-phosphooxypyruvate + L-glutamate [RHEA:14329]

Pathway: pyridoxine 5'-phosphate biosynthesis (cofactor biosynthesis) in Sanguibacter keddieii DSM 10542.
